L-methionine biosynthesis via salvage pathway in Nitrosopumilus cobalaminigenes

Class: Amino-acid biosynthesis. Proteins placed by automatic annotation (unreviewed entries).

Sub-pathway: S-methyl-5-thio-alpha-D-ribose 1-phosphate from S-methyl-5'-thioadenosine (phosphorylase route)
Step 1 of 1: S-methyl-5'-thioadenosine phosphorylase (EC 2.4.2.28). Genes: mtnP (C5F47_07445, A0A7D5LZT3)
  S-methyl-5'-thioadenosine + phosphate = 5-(methylsulfanyl)-alpha-D-ribose 1-phosphate + adenine [RHEA:11852]
